L-threonine biosynthesis in Glarea lozoyensis ATCC 20868

Class: Amino-acid biosynthesis. Proteins placed by automatic annotation (unreviewed entries).

Sub-pathway: L-threonine from L-aspartate
Step 3 of 5: homoserine dehydrogenase (EC 1.1.1.3). Genes: GLAREA_07508 (S3D3M4)
  L-homoserine + NADP(+) = L-aspartate 4-semialdehyde + NADPH + H(+) [RHEA:15761]
Step 4 of 5: homoserine kinase (EC 2.7.1.39). Genes: GLAREA_07079 (S3DPR0)
  L-homoserine + ATP = O-phospho-L-homoserine + ADP + H(+) [RHEA:13985]
Step 5 of 5: threonine synthase (EC 4.2.3.1). Genes: GLAREA_02516 (S3DJ77)
  O-phospho-L-homoserine + H2O = L-threonine + phosphate [RHEA:10840]
